A KEGG organism pathway
Organism: Shewanella eurypsychrophilus (Prokaryotes > Bacteria > other Gammaproteobacteria > Shewanella)
Genes are placed on KEGG's reference pathway by orthology. The organism may not use every step.

Reactions
alpha-Aminopropiononitrile => Alanine. alpha-Aminopropiononitrile + 2 H2O <=> Alanine + Ammonia (R03542, EC 3.5.5.1). Catalysed by nitrilase: FM038_022700.
gamma-Amino-gamma-cyanobutanoate => Glutamate. gamma-Amino-gamma-cyanobutanoate + 2 H2O <=> Glutamate + Ammonia (R01887, EC 3.5.5.1). Catalysed by nitrilase: FM038_022700.
L-Asparagine => L-Aspartate. L-Asparagine + H2O <=> L-Aspartate + Ammonia (R00485, EC 3.5.1.1). Catalysed by L-asparaginase: ansA (FM038_012600); L-asparaginase / beta-aspartyl-peptidase: FM038_010590.
3-Cyano-L-alanine => gamma-Glutamyl-beta-cyanoalanine. 3-Cyano-L-alanine + L-Glutamate <=> gamma-Glutamyl-beta-cyanoalanine + H2O (R03970, EC 2.3.2.2). Catalysed by gamma-glutamyltranspeptidase / glutathione hydrolase: ggt (FM038_009775).
3-Aminopropiononitrile => gamma-Glutamyl-beta-aminopropiononitrile. 3-Aminopropiononitrile + L-Glutamate <=> gamma-Glutamyl-beta-aminopropiononitrile + H2O (R03971, EC 2.3.2.2). Catalysed by gamma-glutamyltranspeptidase / glutathione hydrolase: ggt.
Dhurrin => (S)-4-Hydroxymandelonitrile. Dhurrin + H2O <=> (S)-4-Hydroxymandelonitrile + beta-D-Glucose (R10035, EC 3.2.1.21). Catalysed by beta-glucosidase: FM038_008055, FM038_015290; beta-glucosidase: FM038_015300.
Glycine <=> L-Serine. 5,10-Methylenetetrahydrofolate + Glycine + H2O <=> Tetrahydrofolate + L-Serine (R00945, EC 2.1.2.1). Catalysed by glycine hydroxymethyltransferase: FM038_017990.
Prunasin => Mandelonitrile. Prunasin + H2O <=> Mandelonitrile + D-Glucose (R02558, EC 3.2.1.21). Catalysed by beta-glucosidase: FM038_008055, FM038_015290; beta-glucosidase: FM038_015300.
Amygdalin => Prunasin. Prunasin + D-Glucose <=> Amygdalin + H2O (R02985, EC 3.2.1.21). Catalysed by beta-glucosidase: FM038_008055, FM038_015290; beta-glucosidase: FM038_015300.
Lotaustralin => (2R)-2-Hydroxy-2-methylbutanenitrile. Lotaustralin + H2O <=> (2R)-2-Hydroxy-2-methylbutanenitrile + beta-D-Glucose (R10039, EC 3.2.1.21). Catalysed by beta-glucosidase: FM038_008055, FM038_015290; beta-glucosidase: FM038_015300.
Linamarin => Acetone cyanohydrin. Linamarin + H2O <=> Acetone cyanohydrin + beta-D-Glucose (R10040, EC 3.2.1.21). Catalysed by beta-glucosidase: FM038_008055, FM038_015290; beta-glucosidase: FM038_015300.

Name of this pathway: Cyanoamino acid metabolism - Shewanella eurypsychrophilus
KEGG pathway seur00460
Class: Metabolism > Metabolism of other amino acids
